Na+-translocating Fd:NADH oxidoreductase in Salinimonas sediminis N102

Genome GCF_003429285.1 (Gammaproteobacteria); 6 of 6 orthologous groups present.

- RnfA, Na+-translocating ferredoxin:NAD+ oxidoreductase RNF, RnfA subunit (COG4657; EC 7.2.1.2): D0Y50_RS05500 (WP_108566498.1, 193 aa)
  2 reduced [2Fe-2S]-[ferredoxin] + Na(+)(in) + NAD(+) + H(+) = 2 oxidized [2Fe-2S]-[ferredoxin] + Na(+)(out) + NADH
- RnfB, Na+-translocating ferredoxin:NAD+ oxidoreductase RNF, RnfB subunit (COG2878; EC 7.2.1.2): D0Y50_RS05495 (WP_108566497.1, 189 aa)
  2 reduced [2Fe-2S]-[ferredoxin] + Na(+)(in) + NAD(+) + H(+) = 2 oxidized [2Fe-2S]-[ferredoxin] + Na(+)(out) + NADH
- RnfC, Na+-translocating ferredoxin:NAD+ oxidoreductase  RNF, RnfC subunit (COG4656; EC 7.2.1.2): D0Y50_RS05490 (WP_117315888.1, 894 aa)
  2 reduced [2Fe-2S]-[ferredoxin] + Na(+)(in) + NAD(+) + H(+) = 2 oxidized [2Fe-2S]-[ferredoxin] + Na(+)(out) + NADH
- RnfD, Na+-translocating ferredoxin:NAD+ oxidoreductase  RNF, RnfD subunit (COG4658; EC 7.2.1.2): D0Y50_RS05485 (WP_117315886.1, 362 aa)
  2 reduced [2Fe-2S]-[ferredoxin] + Na(+)(in) + NAD(+) + H(+) = 2 oxidized [2Fe-2S]-[ferredoxin] + Na(+)(out) + NADH
- RnfE, Na+-translocating ferredoxin:NAD+ oxidoreductase  RNF, RnfE subunit (COG4660; EC 7.2.1.2): D0Y50_RS05475 (WP_108566493.1, 230 aa)
  2 reduced [2Fe-2S]-[ferredoxin] + Na(+)(in) + NAD(+) + H(+) = 2 oxidized [2Fe-2S]-[ferredoxin] + Na(+)(out) + NADH
- RnfG, Na+-translocating ferredoxin:NAD+ oxidoreductase RNF, RnfG subunit (COG4659; EC 7.2.1.2): D0Y50_RS05480 (WP_108566494.1, 213 aa)
  2 reduced [2Fe-2S]-[ferredoxin] + Na(+)(in) + NAD(+) + H(+) = 2 oxidized [2Fe-2S]-[ferredoxin] + Na(+)(out) + NADH
